L-valine degradation in Trachymyrmex septentrionalis

Class: Amino-acid degradation. Proteins placed by automatic annotation (unreviewed entries).

Member: 3-hydroxyisobutyrate dehydrogenase (EC 1.1.1.31). Genes: ALC56_14810 (A0A195ERZ3)
  3-hydroxy-2-methylpropanoate + NAD(+) = 2-methyl-3-oxopropanoate + NADH + H(+) [RHEA:17681]
Member: 3-hydroxyisobutyryl-CoA hydrolase (EC 3.1.2.4). Genes: ALC56_02354 (A0A195FS99), ALC56_02341 (A0A195FTE1)
  3-hydroxy-2-methylpropanoyl-CoA + H2O = 3-hydroxy-2-methylpropanoate + CoA + H(+) [RHEA:20888]
